Pathway: Sphingolipid metabolism - Neophocaena asiaeorientalis asiaeorientalis (Yangtze finless porpoise)
KEGG pathway nasi00600
Organism: Neophocaena asiaeorientalis asiaeorientalis (Yangtze finless porpoise) (Eukaryotes > Animals > Mammals > Artiodactyla)
The steps and any description are KEGG's general ones. This genome's genes are matched to them by orthology.
Class: Metabolism > Lipid metabolism

[Sphingosine biosynthesis (module M00099, complete in this genome)]
1. Palmitoyl-CoA => 3-Dehydrosphinganine. Palmitoyl-CoA + L-Serine <=> 3-Dehydrosphinganine + CoA + CO2 (R01281, EC 2.3.1.50). Catalysed by serine palmitoyltransferase: SPTLC1 (112390853), SPTLC3 (112393287), SPTLC2 (112394851).
2. 3-Dehydrosphinganine => Sphinganine. Sphinganine + NADP+ <=> 3-Dehydrosphinganine + NADPH + H+ (R02978, EC 1.1.1.102). Catalysed by 3-dehydrosphinganine reductase: KDSR (112406165).
3. Sphinganine => Dihydroceramide. Acyl-CoA + Sphinganine <=> CoA + Dihydroceramide (R06517, EC 2.3.1.291, 2.3.1.297, 2.3.1.298, 2.3.1.299). Catalysed by sphingoid base N-stearoyltransferase: CERS1 (112414850); sphingoid base N-palmitoyltransferase: CERS5 (112393999), CERS6 (112407376); very-long-chain ceramide synthase: CERS4 (112400166), CERS2 (112411621); very-long-chain ceramide synthase / ultra-long-chain ceramide synthase: CERS3 (112390989).
4. Dihydroceramide => N-Acylsphingosine. Dihydroceramide + 2 Ferrocytochrome b5 + Oxygen + 2 H+ <=> N-Acylsphingosine + 2 Ferricytochrome b5 + 2 H2O (R06519, EC 1.14.19.17). Catalysed by sphingolipid 4-desaturase/C4-monooxygenase: DEGS2 (112409820), DEGS1 (112413461).
5. N-Acylsphingosine => Sphingosine. N-Acylsphingosine + H2O <=> Fatty acid + Sphingosine (R01494, EC 3.5.1.23). Catalysed by alkaline ceramidase: ACER1 (112400116), ACER2 (112401101); acid ceramidase: ASAH1 (112409655).

[Lactosylceramide biosynthesis (module M00066, complete in this genome)]
1. N-Acylsphingosine => Glucosylceramide. UDP-glucose + N-Acylsphingosine <=> UDP + Glucosylceramide (R01497, EC 2.4.1.80). Catalysed by ceramide glucosyltransferase: UGCG (112407843).
2. Glucosylceramide => Lactosylceramide. Glucosylceramide + UDP-alpha-D-galactose <=> Lactosylceramide + UDP (R03354, EC 2.4.1.274). Catalysed by beta-1,4-galactosyltransferase 6: B4GALT6 (112408363); beta-1,4-galactosyltransferase 5: B4GALT5 (112402964), 112407878.

[Sphingosine degradation (module M00100, complete in this genome)]
1. Sphingosine => Sphingosine 1-phosphate. Sphingosine + ATP <=> Sphingosine 1-phosphate + ADP (R01926, EC 2.7.1.91). Catalysed by sphingosine kinase: SPHK1 (112410306), SPHK2 (112415409).
2. Sphingosine 1-phosphate => Ethanolamine phosphate. Sphingosine 1-phosphate <=> Ethanolamine phosphate + Hexadecenal (R06516, EC 4.1.2.27). Catalysed by sphinganine-1-phosphate aldolase: SGPL1 (112413524).

[Sulfoglycolipids biosynthesis, ceramide/1-alkyl-2-acylglycerol => sulfatide/seminolipid (module M00067, complete in this genome)]
1. N-Acylsphingosine => Galactosylceramide. UDP-alpha-D-galactose + N-Acylsphingosine <=> UDP + Galactosylceramide (R01500, EC 2.4.1.47). Catalysed by ceramide galactosyltransferase: UGT8 (112403739).
2. Galactosylceramide => Sulfatide. 3'-Phosphoadenylyl sulfate + Galactosylceramide <=> Adenosine 3',5'-bisphosphate + Sulfatide (R04017, EC 2.8.2.11). Catalysed by galactosylceramide sulfotransferase: GAL3ST1 (112415160).
3. New starting compound: 1-Alkyl-2-acylglycerol => Galactosyl-1-alkyl-2-acylglycerol. 1-Alkyl-2-acylglycerol + UDP-alpha-D-galactose <=> Galactosyl-1-alkyl-2-acylglycerol + UDP (R10804, EC 2.4.1.47). Catalysed by ceramide galactosyltransferase: UGT8.
4. Galactosyl-1-alkyl-2-acylglycerol => Seminolipid. 3'-Phosphoadenylyl sulfate + Galactosyl-1-alkyl-2-acylglycerol <=> Adenosine 3',5'-bisphosphate + Seminolipid (R10805, EC 2.8.2.11). Catalysed by galactosylceramide sulfotransferase: GAL3ST1.

[Further reactions]
- Dihydroceramide => Sphinganine. Dihydroceramide + H2O <=> Fatty acid + Sphinganine (R06518, EC 3.5.1.23). Catalysed by acid ceramidase: ASAH1.
- Sphinganine => Sphinganine 1-phosphate. ATP + Sphinganine <=> ADP + Sphinganine 1-phosphate (R02976, EC 2.7.1.91). Catalysed by sphingosine kinase: SPHK1, SPHK2.
- Sphinganine 1-phosphate => Ethanolamine phosphate. Sphinganine 1-phosphate <=> Ethanolamine phosphate + Hexadecanal (R02464, EC 4.1.2.27). Catalysed by sphinganine-1-phosphate aldolase: SGPL1.
- Sphinganine 1-phosphate => Sphinganine. Sphinganine 1-phosphate + H2O <=> Sphinganine + Orthophosphate (R06520, EC 3.1.3.4). Catalysed by phospholipid phosphatase: PLPP2 (112396380), PLPP3 (112407066), PLPP1 (112413393); sphingosine-1-phosphate phosphotase 2: SGPP2 (112411804).
- Phytoceramide => Phytosphingosine. Phytoceramide + H2O <=> Fatty acid + Phytosphingosine (R06528, EC 3.5.1.23). Catalysed by acid ceramidase: ASAH1.
- N-Acylsphingosine => Ceramide 1-phosphate. ATP + N-Acylsphingosine <=> ADP + Ceramide 1-phosphate (R01495, EC 2.7.1.138). Catalysed by ceramide kinase: CERK (112394605).
- Ceramide 1-phosphate => N-Acylsphingosine. Ceramide 1-phosphate + H2O <=> N-Acylsphingosine + Orthophosphate (R06522, EC 3.1.3.4). Catalysed by phospholipid phosphatase: PLPP2, PLPP3, PLPP1; sphingosine-1-phosphate phosphotase 2: SGPP2.
- Galactosylceramide => N-Acylsphingosine. Galactosylceramide + H2O <=> D-Galactose + N-Acylsphingosine (R03617, EC 3.2.1.46). Catalysed by galactosylceramidase: GALC (112393867).
- Sphingomyelin => N-Acylsphingosine. Sphingomyelin + H2O <=> N-Acylsphingosine + Choline phosphate (R02541, EC 3.1.4.12). Catalysed by sphingomyelin phosphodiesterase: SMPD1 (112407691); sphingomyelin phosphodiesterase 2: SMPD2 (112406644); sphingomyelin phosphodiesterase 3: SMPD3 (112391674); sphingomyelin phosphodiesterase 4: SMPD4 (112412206); ectonucleotide pyrophosphatase/phosphodiesterase family member 7: 112409478, ENPP7 (112410191).
- N-Acylsphingosine <=> Sphingomyelin. N-Acylsphingosine + Phosphatidylcholine <=> Sphingomyelin + 1,2-Diacyl-sn-glycerol (R08969, EC 2.7.8.27). Catalysed by sphingomyelin synthase / ceramide phosphoethanolamine synthase / phosphatidylethanolamine phospholipase C: SGMS2 (112397674), SGMS1 (112399573).
- N-Acylsphingosine => Ceramide phosphoethanolamine. Phosphatidylethanolamine + N-Acylsphingosine <=> Ceramide phosphoethanolamine + 1,2-Diacyl-sn-glycerol (R13541, EC 2.7.8.48). Catalysed by sphingomyelin synthase / ceramide phosphoethanolamine synthase / phosphatidylethanolamine phospholipase C: SGMS2, SGMS1.
- Digalactosylceramide => Galactosylceramide. Digalactosylceramide + H2O <=> Galactosylceramide + D-Galactose (R04019, EC 3.2.1.22). Catalysed by alpha-galactosidase: GLA (112400673).
- Sulfatide => Galactosylceramide. Sulfatide + H2O <=> Galactosylceramide + Sulfate (R04856, EC 3.1.6.8). Catalysed by arylsulfatase A: ARSA (112394715).
- Digalactosylceramide => Digalactosylceramide sulfate. 3'-Phosphoadenylyl sulfate + Digalactosylceramide <=> Adenosine 3',5'-bisphosphate + Digalactosylceramide sulfate (R05105, EC 2.8.2.11). Catalysed by galactosylceramide sulfotransferase: GAL3ST1.
- Sphingosine => N-Acylsphingosine. Acyl-CoA + Sphingosine <=> CoA + N-Acylsphingosine (R01496, EC 2.3.1.291, 2.3.1.297, 2.3.1.298, 2.3.1.299). Catalysed by sphingoid base N-stearoyltransferase: CERS1; sphingoid base N-palmitoyltransferase: CERS5, CERS6; very-long-chain ceramide synthase: CERS4, CERS2; very-long-chain ceramide synthase / ultra-long-chain ceramide synthase: CERS3.
- Sphingosine => Psychosine. UDP-alpha-D-galactose + Sphingosine <=> UDP + Psychosine (R01928, EC 2.4.1.47). Catalysed by ceramide galactosyltransferase: UGT8.
- Psychosine => Sphingosine. Psychosine + H2O <=> D-Galactose + Sphingosine (R13179, EC 3.2.1.46). Catalysed by galactosylceramidase: GALC.
- Glucosylceramide => N-Acylsphingosine. Glucosylceramide + H2O <=> D-Glucose + N-Acylsphingosine (R01498, EC 3.2.1.45). Catalysed by glucosylceramidase: GBA1 (112401739); non-lysosomal glucosylceramidase: GBA2 (112411702).
- Lactosylceramide => Glucosylceramide. Lactosylceramide + H2O <=> Glucosylceramide + D-Galactose (R03355, EC 3.2.1.23). Catalysed by beta-galactosidase: GLB1 (112398741).
- Lactosylceramide => Lactosylceramide sulfate. 3'-Phosphoadenylyl sulfate + Lactosylceramide <=> Adenosine 3',5'-bisphosphate + Lactosylceramide sulfate (R12960, EC 2.8.2.11). Catalysed by galactosylceramide sulfotransferase: GAL3ST1.
- Lactosylceramide sulfate => Lactosylceramide. Lactosylceramide sulfate + H2O <=> Lactosylceramide + Sulfate (R12961, EC 3.1.6.8). Catalysed by arylsulfatase A: ARSA.
- Lactosylceramide sulfate => Gangliotriaosylceramide-II3 sulfate. UDP-N-acetyl-D-galactosamine + Lactosylceramide sulfate <=> UDP + Gangliotriaosylceramide-II3 sulfate (R12962, EC 2.4.1.92). Catalysed by (N-Acetylneuraminyl)-galactosylglucosylceramide N-acetylgalactosaminyltransferase: B4GALNT1 (112394238).
- Gangliotriaosylceramide-II3 sulfate => Lactosylceramide sulfate. Gangliotriaosylceramide-II3 sulfate + H2O <=> Lactosylceramide sulfate + N-Acetyl-D-galactosamine (R12963, EC 3.2.1.52). Catalysed by hexosaminidase: HEXB (112391410), HEXA (112410928).
- Sphingosine 1-phosphate => Sphingosine. Sphingosine 1-phosphate + H2O <=> Sphingosine + Orthophosphate (R06521, EC 3.1.3.4). Catalysed by phospholipid phosphatase: PLPP2, PLPP3, PLPP1; sphingosine-1-phosphate phosphotase 2: SGPP2.
- GM4 => Galactosylceramide. Galactosylceramide + N-Acetylneuraminate <=> GM4 + H2O (R04018, EC 3.2.1.18). Catalysed by sialidase-1: NEU1 (112395429); sialidase-2/3/4: NEU2 (112396695), NEU4 (112409681), NEU3 (112411102).
- Globoside => alpha-D-Galactosyl-(1->4)-beta-D-galactosyl-(1->4)-beta-D-glucosyl-(1<->1)-ceramide. alpha-D-Galactosyl-(1->4)-beta-D-galactosyl-(1->4)-beta-D-glucosyl-(1<->1)-ceramide + N-Acetyl-D-galactosamine <=> Globoside + H2O (R04184, EC 3.2.1.52). Catalysed by hexosaminidase: HEXB, HEXA.
- alpha-D-Galactosyl-(1->4)-beta-D-galactosyl-(1->4)-beta-D-glucosyl-(1<->1)-ceramide => Lactosylceramide. alpha-D-Galactosyl-(1->4)-beta-D-galactosyl-(1->4)-beta-D-glucosyl-(1<->1)-ceramide + H2O <=> D-Galactose + Lactosylceramide (R03618, EC 3.2.1.22). Catalysed by alpha-galactosidase: GLA.
- D-Galactosyl-N-acetyl-D-galactosaminyl-(N-acetylneuraminyl)-D-galactosyl-D-glucosylceramide => N-Acetyl-D-galactosaminyl-(N-acetylneuraminyl)-D-galactosyl-D-glucosylceramide. D-Galactosyl-N-acetyl-D-galactosaminyl-(N-acetylneuraminyl)-D-galactosyl-D-glucosylceramide + H2O <=> N-Acetyl-D-galactosaminyl-(N-acetylneuraminyl)-D-galactosyl-D-glucosylceramide + D-Galactose (R04633, EC 3.2.1.23). Catalysed by beta-galactosidase: GLB1.
- N-Acetyl-D-galactosaminyl-(N-acetylneuraminyl)-D-galactosyl-D-glucosylceramide => GM3. N-Acetyl-D-galactosaminyl-(N-acetylneuraminyl)-D-galactosyl-D-glucosylceramide + H2O <=> GM3 + N-Acetyl-D-galactosamine (R04586, EC 3.2.1.52). Catalysed by hexosaminidase: HEXB, HEXA.
- GM3 => Lactosylceramide. Lactosylceramide + N-Acetylneuraminate <=> GM3 + H2O (R03491, EC 3.2.1.18). Catalysed by sialidase-1: NEU1; sialidase-2/3/4: NEU2, NEU4, NEU3.
- GA1 => GA2. GA1 + H2O <=> GA2 + D-Galactose (R05112, EC 3.2.1.23). Catalysed by beta-galactosidase: GLB1.
- GA2 => Lactosylceramide. GA2 + H2O <=> Lactosylceramide + N-Acetyl-D-galactosamine (R03492, EC 3.2.1.52). Catalysed by hexosaminidase: HEXB, HEXA.
- D-Glucosylsphingosine => Sphingosine. D-Glucosylsphingosine + H2O <=> D-Glucose + Sphingosine (R13178, EC 3.2.1.45). Catalysed by glucosylceramidase: GBA1; non-lysosomal glucosylceramidase: GBA2.

[Other genes on the map]
- PSAP (112396167): prosaposin isoform X1 [K12382]
- GM2A (112402977): ganglioside GM2 activator [K12383]
- 112411336: LOW QUALITY PROTEIN: ganglioside GM2 activator-like [K12383]

[Modules complete in this genome]
- Lactosylceramide biosynthesis (M00066)
- Sphingosine biosynthesis (M00099)
- Sphingosine degradation (M00100)
- Sulfoglycolipids biosynthesis, ceramide/1-alkyl-2-acylglycerol => sulfatide/seminolipid (M00067)
- Ceramide biosynthesis (M00094)
